Pyridoxal 5'-phosphate biosynthesis in Stachybotrys chlorohalonatus IBT 40285

Class: Cofactor biosynthesis. Proteins placed by automatic annotation (unreviewed entries).

Member: pyridoxal 5'-phosphate synthase (glutamine hydrolyzing) (EC 4.3.3.6). Genes: S40285_07257 (A0A084QSV8)
  aldehydo-D-ribose 5-phosphate + D-glyceraldehyde 3-phosphate + L-glutamine = pyridoxal 5'-phosphate + L-glutamate + phosphate + 3 H2O + H(+) [RHEA:31507]
